Alpha-ribazole biosynthesis in Thalassotalea piscium

Class: Nucleoside biosynthesis. Proteins placed by automatic annotation (unreviewed entries).

Sub-pathway: alpha-ribazole from 5,6-dimethylbenzimidazole
Step 1 of 2: nicotinate-nucleotide--dimethylbenzimidazole phosphoribosyltransferase (EC 2.4.2.21). Genes: cobT (HNQ55_003518, A0A7X0TV19)
  5,6-dimethylbenzimidazole + nicotinate beta-D-ribonucleotide = alpha-ribazole 5'-phosphate + nicotinate + H(+) [RHEA:11196]
